Organism: Capsicum annuum
Source: MapMan bin assignment (PLAZA 5.0)

Genes assigned to this bin (1):
- CAN.G143.64

MapMan bin: Nucleotide metabolism > purines > ribonucleotide (RN) anabolism > aminoimidazole RN carboxylase
Identifier: 6.1.1.6
Parent bin: Nucleotide metabolism > purines > ribonucleotide (RN) anabolism
